Lysine biosynthesis II

Organism: Arachis ipaensis
Source: Plant Reactome R-AIP-1119283; GO: obsolete L-lysine biosynthetic process via diaminopimelate and L-2-acetamido-6-oxoheptanedioate (GO:0033360)

Inferred computationally, by protein orthology, from the curated rice pathway; names of forms and residue numbers follow that pathway's proteins.

Parent pathway: Amino acid biosynthesis

Steps in order:

Step 1: aspartate kinase
Equation: L-Asp + ATP -> L-aspartyl-4-phosphate + ADP
Location: cytosol
Catalysed by: aspartate kinase, aspartate kinase activity (EC 2.7.2.4)
Where:
  L-Asp = L-aspartate(1-)
  L-aspartyl-4-phosphate = 4-phospho-L-aspartic acid
  aspartate kinase = any of Homologues of aspartokinase (LOC_OS03G63330.1), Araip.2L6KD
  Homologues of aspartokinase (LOC_OS03G63330.1) = any of Araip.J6CZK, Araip.82PME
Followed by: step 2
Leads on, in another pathway, to: aspartate-semialdehyde dehydrogenase plastidic (in Lysine biosynthesis VI)

Step 2: aspartate-semialdehyde dehydrogenase
Equation: L-aspartyl-4-phosphate + NADPH + H+ -> L-aspartate-semialdehyde + NADP+ + Pi
Location: cytosol
Catalysed by: aspartate-semialdehyde dehydrogenase, aspartate-semialdehyde dehydrogenase (NADP+) activity (EC 1.2.1.11)
Where:
  L-aspartate-semialdehyde = L-aspartic 4-semialdehyde
  aspartate-semialdehyde dehydrogenase = any of Araip.M7YXX, Araip.CAI3H
Followed by: step 3
Leads on, in another pathway, to: homoserine dehydrogenase (in Homoserine biosynthesis)

Step 3: dihydrodipicolinate synthase
Equation: L-aspartate-semialdehyde + PYR -> L-2,3-dihydrodipicolinate + 2 H2O
Location: cytosol
Catalysed by: Homologues of dihydrodipicolinate synthase (LOC_OS04G48540.1), 4-hydroxy-tetrahydrodipicolinate synthase activity (EC 4.3.3.7)
Where:
  PYR = pyruvate
  L-2,3-dihydrodipicolinate = (S)-2,3-dihydrodipicolinic acid
  Homologues of dihydrodipicolinate synthase (LOC_OS04G48540.1) = any of Araip.C4FV5, Araip.RZ21P, Araip.Q5FBC
Followed by: step 4
Leads on, in another pathway, to: dihydrodipicolinate reductase plastidic (in Lysine biosynthesis VI)

Step 4: dihydrodipicolinate reductase
Equation: L-2,3-dihydrodipicolinate + NAD(P)H + H+ -> tetrahydrodipicolinate + NAD(P)+
Location: cytosol
Catalysed by: dihydrodipicolinate reductase, 4-hydroxy-tetrahydrodipicolinate reductase activity (EC 1.17.1.8)
Where:
  NAD(P)H = any of NADH, NADPH
  tetrahydrodipicolinate = (S)-2,3,4,5-tetrahydrodipicolinate(2-)
  NAD(P)+ = any of NAD+, NADP+
  dihydrodipicolinate reductase = any of Araip.VD7Y0, Araip.M7YXX, Araip.NZ168, Araip.781N3, Homologues of glyceraldehyde-3-phosphate dehydrogenase (LOC_OS04G40950.1), Homologues of glyceraldehyde-3-phosphate dehydrogenase (LOC_OS08G03290.1)
  Homologues of glyceraldehyde-3-phosphate dehydrogenase (LOC_OS04G40950.1) = any of Araip.TC95B, Araip.W4V3G, Araip.S0LKT, Araip.4K0TW
  Homologues of glyceraldehyde-3-phosphate dehydrogenase (LOC_OS08G03290.1) = any of Araip.TC95B, Araip.W4V3G, Araip.S0LKT, Araip.4K0TW

Step 5: diaminopimelate epimerase
Equation: L,L-diaminopimelate -> meso-diaminopimelate
Location: cytosol
Catalysed by: Araip.V3FK8, diaminopimelate epimerase activity (EC 5.1.1.7)
Where:
  L,L-diaminopimelate = LL-2,6-diaminopimelic acid
  meso-diaminopimelate = meso-2,6-diaminopimelic acid
Followed by: step 6
Leads on, in another pathway, to: diaminopimelate decarboxylase plastidic (in Lysine biosynthesis VI)

Step 6: diaminopimelate decarboxylase
Equation: meso-diaminopimelate -> CO2 + L-Lys
Location: cytosol
Catalysed by: Araip.MD8TF, diaminopimelate decarboxylase activity (EC 4.1.1.20)
Where:
  L-Lys = L-lysinium(1+)

Members (17): Araip.2L6KD, Araip.4K0TW, Araip.781N3, Araip.82PME, Araip.C4FV5, Araip.CAI3H, Araip.J6CZK, Araip.M7YXX, Araip.MD8TF, Araip.NZ168, Araip.Q5FBC, Araip.RZ21P, Araip.S0LKT, Araip.TC95B, Araip.V3FK8, Araip.VD7Y0, Araip.W4V3G